AGORA2 Leuconostoc gelidum KCTC 3527: Respiration
Organism: Leuconostoc gelidum KCTC 3527
13 reactions and 15 genes.
Reactions are grouped by the subsystem they have in other AGORA2 strains.

reaction | equation | compartment | EC | gene rule | PMID
ATP synthase (four protons for one ATP) | ADP [cytoplasm] + 4 H+ [extracellular] + phosphate [cytoplasm] -> ATP [cytoplasm] + H2O [cytoplasm] + 3 H+ [cytoplasm] | several | 3.6.3.14 | unknown gene and EUI_RS0104785 and unknown gene and EUI_RS0104780 and EUI_RS0104790 and EUI_RS0104800 and unknown gene and EUI_RS0104795 and unknown gene | -
cytochrome oxidase bd (ubiquinol-8: 2 protons) | 2 H+ [cytoplasm] + 0.5 O2 [cytoplasm] + Ubiquinol-8 [cytoplasm] -> H2O [cytoplasm] + 2 H+ [extracellular] + Ubiquinone-8 [cytoplasm] | several | 1.10.3.14 | 927691.3.960_17.peg or 927691.3.961_19.peg | -
flavin reductase (NAD) | H+ + NADH + Riboflavin -> NAD+ + Reduced riboflavin | cytoplasm | 1.5.1.36, 1.5.1.41 | EUI_RS0102420 | -
ferredoxin oxidoreductase | Reduced ferredoxin + NADP+ <-> Oxidized ferredoxin + H+ + NADPH | cytoplasm | 1.18.1.2 | WP_010017257.1 | -
hydrogenase (ubiquinone-8: 2 protons) | Hydrogen [cytoplasm] + 2 H+ [cytoplasm] + Ubiquinone-8 [cytoplasm] -> 2 H+ [extracellular] + Ubiquinol-8 [cytoplasm] | several | 1.12.99.6 | unknown genes and EUI_RS0105020 and unknown genes | -
NADH dehydrogenase (ubiquinone-8 ) | H+ + NADH + Ubiquinone-8 -> NAD+ + Ubiquinol-8 | cytoplasm | 1.6.5.3 | EUI_RS0100710 or WP_010687982.1 or WP_010016757.1 | -
NADH dehydrogenase (ubiquinone-8 & 3.5 protons) | 4.5 H+ [cytoplasm] + NADH [cytoplasm] + Ubiquinone-8 [cytoplasm] -> 3.5 H+ [extracellular] + NAD+ [cytoplasm] + Ubiquinol-8 [cytoplasm] | several | 1.6.5.3 | WP_010016661.1 | -
NADH dehydrogenase (demethylmenaquinone-8 & 2.8 protons) | 2-Demethylmenaquinone 8 [cytoplasm] + 3.8 H+ [cytoplasm] + NADH [cytoplasm] -> 2-Demethylmenaquinol 8 [cytoplasm] + 2.8 H+ [extracellular] + NAD+ [cytoplasm] | several | 1.6.5.3 | WP_010016661.1 | -
NADH dehydrogenase (demethylmenaquinone-8 & 0 protons) | 2-Demethylmenaquinone 8 + H+ + NADH -> 2-Demethylmenaquinol 8 + NAD+ | cytoplasm | 1.6.5.3 | EUI_RS0100710 or WP_010016757.1 or WP_010687982.1 | -
sn-glycerol 3-phosphate:quinone oxidoreductase | Glycerol 3-phosphate + Chinone <-> Dihydroxyacetone phosphate + Hydroquinone | cytoplasm | - | WP_010016917.1 | -
cytochrome oxidase bd (menaquinol-8: 2 protons) | 2 H+ [cytoplasm] + Menaquinol 8 [cytoplasm] + 0.5 O2 [cytoplasm] -> H2O [cytoplasm] + 2 H+ [extracellular] + Menaquinone 8 [cytoplasm] | several | 1.10.3.12 | 927691.3.960_17.peg or 927691.3.961_19.peg | -
NADH dehydrogenase (menaquinone-8 & 0 protons) | H+ + Menaquinone 8 + NADH -> Menaquinol 8 + NAD+ | cytoplasm | 1.6.5.3 | WP_010016757.1 or WP_010687982.1 or EUI_RS0100710 | -
NADH dehydrogenase (menaquinone-8 & 2 protons) | 3 H+ [cytoplasm] + Menaquinone 8 [cytoplasm] + NADH [cytoplasm] -> 2 H+ [extracellular] + Menaquinol 8 [cytoplasm] + NAD+ [cytoplasm] | several | 1.6.5.3 | WP_010016661.1 | -

Genes: EUI_RS0104785, EUI_RS0104780, EUI_RS0104790, EUI_RS0104800, EUI_RS0104795, 927691.3.960_17.peg, 927691.3.961_19.peg, EUI_RS0102420, WP_010017257.1, EUI_RS0105020, WP_010016757.1, WP_010687982.1, EUI_RS0100710, WP_010016661.1, WP_010016917.1